Organism: Brassica oleracea

Inferred computationally, by protein orthology, from the curated rice pathway; names of forms and residue numbers follow that pathway's proteins.

Steps, following the curated links (steps without a link are placed after those that make their inputs):

Reaction 1: Branched-chain amino acid aminotransferase
Inputs: 2OG + L-Val
Outputs: KIV + L-Glu
Location: cytosol
Enzyme or catalyst: Homologues of cytokinin-O-glucosyltransferase 2 (LOC_OS04G25800.1), branched-chain-amino-acid:2-oxoglutarate transaminase activity (EC 2.6.1.42)
Where:
  2OG = 2-oxoglutarate(2-)
  L-Val = L-valine zwitterion
  KIV = 3-methyl-2-oxobutanoate
  L-Glu = L-glutamate(1-)
  Homologues of cytokinin-O-glucosyltransferase 2 (LOC_OS04G25800.1) = any of LOC106308824, LOC106307576
Follows, from another pathway: dihydroxy-acid dehydratase
Followed by: step 2

Reaction 2: 3-methyl-2-oxobutanoate hydroxymethyltransferase
Inputs: 5,10-methylene-THF + KIV + H2O
Outputs: 2-dehydropantoate + THF
Location: cytosol
Enzyme or catalyst: Homologues of 3-methyl-2-oxobutanoate hydroxymethyltransferase (LOC_OS01G12560.1), 3-methyl-2-oxobutanoate hydroxymethyltransferase activity (EC 2.1.2.11)
Where:
  5,10-methylene-THF = (6R)-5,10-methylenetetrahydrofolic acid
  2-dehydropantoate = 2-dehydropantoic acid
  THF = (6S)-5,6,7,8-tetrahydrofolate(2-)
  Homologues of 3-methyl-2-oxobutanoate hydroxymethyltransferase (LOC_OS01G12560.1) = any of LOC106311411, LOC106296854

Reaction 3: Pantoate--beta-alanine ligase
Inputs: L-pantoate + b-Ala + ATP
Outputs: PanK + PPi + AMP
Location: cytosol
Enzyme or catalyst: LOC106301997, pantoate-beta-alanine ligase activity (EC 6.3.2.1)
Where:
  L-pantoate = (R)-pantoate
  b-Ala = beta-alanine zwitterion
  PanK = (R)-pantothenate
Leads on, in another pathway, to: Pantothenate kinase

Genes (5): LOC106296854, LOC106301997, LOC106307576, LOC106308824, LOC106311411

These steps make up the pathway: Pantothenate biosynthesis I
Plant Reactome R-BOL-1119496; GO: pantothenate biosynthetic process (GO:0015940)

Part of: Cofactor biosyntheses